Ligand: PCSK1N
Organism: Macaca mulatta

Receptors in cell-cell communication lists:
- GPR171: listed by ConnectomeDB2025; inferred from the human pair; PMID 24043826
- GPR83: listed by ConnectomeDB2025; inferred from the human pair; PMID 35605991